Uqcrq
Organism: Mus musculus (translated from human by orthology)
Identifier: Q9CQ69
Protein name: Cytochrome b-c1 complex subunit 8

Regulation collected from pathway and interaction resources:
Creb1 (Cyclic AMP-responsive element-binding protein 1) induces transcription of Uqcrq [IntAct; PMID 24315104]
Ncor1 induces transcription of Uqcrq [IntAct; PMID 24315104]
Stat1 induces transcription of Uqcrq [ORegAnno, DoRothEA confidence D; PMID 22951020]
Binding partners, no direction known: Ercc8 [HPRD, SPIKE; PMID 16169070]; Polr2m [HPRD, SPIKE; PMID 16169070]